# One carbon pool by folate - Acetobacter tropicalis
KEGG pathway ato00670
Organism: Acetobacter tropicalis (Prokaryotes > Bacteria > Alphaproteobacteria > Acetobacter)
Genes are placed on KEGG's reference pathway by orthology. The organism may not use every step.
Class: Metabolism > Metabolism of cofactors and vitamins

C1-unit interconversion, prokaryotes (module M00140, partly present)
1) Tetrahydrofolate <=> 5,10-Methylenetetrahydrofolate. 5,10-Methylenetetrahydrofolate + Glycine + H2O <=> Tetrahydrofolate + L-Serine (R00945, EC 2.1.2.1). Catalysed by glycine hydroxymethyltransferase: glyA (CIW82_09055).
2) 5,10-Methylenetetrahydrofolate <=> 5,10-Methenyltetrahydrofolate. 5,10-Methylenetetrahydrofolate + NADP+ <=> 5,10-Methenyltetrahydrofolate + NADPH (R01220, EC 1.5.1.5). Catalysed by methylenetetrahydrofolate dehydrogenase (NADP+) / methenyltetrahydrofolate cyclohydrolase: CIW82_01420.
3) 5,10-Methenyltetrahydrofolate <=> 10-Formyltetrahydrofolate. 5,10-Methenyltetrahydrofolate + H2O <=> 10-Formyltetrahydrofolate + H+ (R01655, EC 3.5.4.9). Catalysed by methylenetetrahydrofolate dehydrogenase (NADP+) / methenyltetrahydrofolate cyclohydrolase: CIW82_01420.
4) 10-Formyltetrahydrofolate <=> Tetrahydrofolate. Reaction R00943. No gene is listed for this step.

Methionine degradation (module M00035, partly present)
1) L-Methionine => S-Adenosyl-L-methionine. Orthophosphate + Diphosphate + S-Adenosyl-L-methionine <=> ATP + L-Methionine + H2O (R00177, EC 2.5.1.6). Catalysed by S-adenosylmethionine synthetase: CIW82_02590.
2) S-Adenosyl-L-methionine => S-Adenosyl-L-homocysteine. Reaction R04858. No gene is listed for this step.
3) S-Adenosyl-L-homocysteine => L-Homocysteine. S-Adenosyl-L-homocysteine + H2O <=> Adenosine + L-Homocysteine (R00192, EC 3.13.2.1). Catalysed by adenosylhomocysteinase: CIW82_10660.
4) L-Serine + L-Homocysteine => L-Cystathionine. Reaction R01290. No gene is listed for this step.

Further reactions
Tetrahydrofolate <=> 5,10-Methylenetetrahydrofolate. [Protein]-S8-aminomethyldihydrolipoyllysine + Tetrahydrofolate <=> Dihydrolipoylprotein + 5,10-Methylenetetrahydrofolate + Ammonia (R04125, EC 2.1.2.10). Catalysed by glycine cleavage system T protein (aminomethyltransferase): gcvT (CIW82_06330).
5,10-Methylenetetrahydrofolate <=> Tetrahydrofolate. 5,10-Methylenetetrahydrofolate + dUMP + NADPH + H+ <=> Tetrahydrofolate + dTMP + NADP+ (R06613, EC 2.1.1.148). Catalysed by thymidylate synthase (FAD): CIW82_05940.
5,10-Methenyltetrahydrofolate => Folinic acid. Folinic acid <=> 5,10-Methenyltetrahydrofolate + H2O (R02300, EC 2.1.2.10). Catalysed by glycine cleavage system T protein (aminomethyltransferase): gcvT.
Folinic acid => 5,10-Methenyltetrahydrofolate. ATP + Folinic acid + H+ <=> ADP + Orthophosphate + 5,10-Methenyltetrahydrofolate (R02301, EC 6.3.3.2). Catalysed by 5-formyltetrahydrofolate cyclo-ligase: CIW82_01285.
5,10-Methenyltetrahydrofolate => Tetrahydrofolate. 5'-Phosphoribosylglycinamide + 5,10-Methenyltetrahydrofolate + H2O <=> 5'-Phosphoribosyl-N-formylglycinamide + Tetrahydrofolate (R04326, EC 2.1.2.2). Catalysed by phosphoribosylglycinamide formyltransferase 1: CIW82_11025.
10-Formyltetrahydrofolate => Tetrahydrofolate. 10-Formyltetrahydrofolate + H2O <=> Formate + Tetrahydrofolate (R00944, EC 3.5.1.10). Catalysed by formyltetrahydrofolate deformylase: purU (CIW82_07610).
10-Formyltetrahydrofolate <=> Tetrahydrofolate. 10-Formyltetrahydrofolate + 5'-Phosphoribosylglycinamide <=> Tetrahydrofolate + 5'-Phosphoribosyl-N-formylglycinamide (R04325, EC 2.1.2.2). Catalysed by phosphoribosylglycinamide formyltransferase 1: CIW82_11025.
10-Formyltetrahydrofolate <=> Tetrahydrofolate. 10-Formyltetrahydrofolate + 1-(5'-Phosphoribosyl)-5-amino-4-imidazolecarboxamide <=> Tetrahydrofolate + 1-(5'-Phosphoribosyl)-5-formamido-4-imidazolecarboxamide (R04560, EC 2.1.2.3). Catalysed by phosphoribosylaminoimidazolecarboxamide formyltransferase / IMP cyclohydrolase: CIW82_02580.

Other genes on the map
gcvP (CIW82_06340): glycine dehydrogenase (aminomethyl-transferring) [K00281; EC 1.4.4.2]
CIW82_10640: dihydrolipoyl dehydrogenase [K00382; EC 1.8.1.4]
lpdA (CIW82_12970): dihydrolipoyl dehydrogenase [K00382; EC 1.8.1.4]
gcvH (CIW82_06335): glycine cleavage system protein H [K02437]

Modules complete in this genome
Glycine cleavage system (M00621)
